One subsystem of Path2Models BMID000000141289, a genome-scale metabolic model of Alteromonas macleodii (strain DSM 17117 / Deep ecotype): 33 reactions and 18 genes.
The model assigns no subsystems; reactions are grouped by the KEGG pathway of their KEGG reaction, so a group may be only a fragment of its pathway. Arrows are two-way because the pipeline did not curate directions.

1. Palmitoyl-CoA:oxygen 2-oxidoreductase, EC 1.3.3.6, 1.3.8.7, 1.3.8.8, 1.3.8.9, 1.3.99.-, 1.3.99.13, 1.3.99.3
   H(+) + palmitoyl-CoA + FAD <=> H(+) + FADH2 + (E)-hexadec-2-enoyl-CoA  (intracellular)
   Genes: MADE_1010895 or MADE_1013470

2. (S)-3-Hydroxyhexadecanoyl-CoA hydro-lyase, EC 4.2.1.17, 4.2.1.74
   H2O + (E)-hexadec-2-enoyl-CoA <=> (S)-3-hydroxypalmitoyl-CoA  (intracellular)
   Genes: MADE_1003310 or MADE_1006805 or MADE_1012105 or MADE_1018740

3. (S)-3-Hydroxyhexadecanoyl-CoA:NAD+ oxidoreductase, EC 1.1.1.211, 1.1.1.35
   H(+) + NADH(2-) + 3-oxopalmitoyl-CoA(4-) <=> NAD(+) + (S)-3-hydroxypalmitoyl-CoA  (intracellular)
   Genes: MADE_1003310 or MADE_1006805 or MADE_1008780 or MADE_1018740

4. (S)-3-Hydroxybutanoyl-CoA:NAD+ oxidoreductase, EC 1.1.1.157, 1.1.1.211, 1.1.1.35
   H(+) + NADH(2-) + acetoacetyl-CoA(4-) <=> (S)-3-hydroxybutanoyl-CoA(4-) + NAD(+)  (intracellular)
   Genes: MADE_1003310 or MADE_1006805 or MADE_1008780 or MADE_1018740

5. (S)-3-Hydroxybutanoyl-CoA hydro-lyase, EC 4.2.1.-, 4.2.1.116, 4.2.1.17, 4.2.1.55
   H2O + crotonoyl-CoA(4-) <=> (S)-3-hydroxybutanoyl-CoA(4-)  (intracellular)
   Genes: MADE_1003310 or MADE_1006805 or MADE_1012105 or MADE_1018740

6. (S)-3-Hydroxybutanoyl-CoA 3-epimerase, EC 5.1.2.3
   (R)-3-hydroxybutanoyl-CoA(4-) <=> (S)-3-hydroxybutanoyl-CoA(4-)  (intracellular)
   Genes: MADE_1003310 or MADE_1006805 or MADE_1018740

7. (S)-hydroxyhexanoyl-CoA:NAD+ oxidoreductase, EC 1.1.1.211, 1.1.1.35
   H(+) + NADH(2-) + 3-oxohexanoyl-CoA <=> (S)-3-hydroxyhexanoyl-CoA + NAD(+)  (intracellular)
   Genes: MADE_1003310 or MADE_1006805 or MADE_1008780 or MADE_1018740

8. (S)-Hydroxyhexanoyl-CoA hydro-lyase, EC 4.2.1.-, 4.2.1.17, 4.2.1.74
   H2O + trans-hex-2-enoyl-CoA <=> (S)-3-hydroxyhexanoyl-CoA  (intracellular)
   Genes: MADE_1003310 or MADE_1006805 or MADE_1012105 or MADE_1018740

9. (S)-hydroxyoctanoyl-CoA:NAD+ oxidoreductase, EC 1.1.1.211, 1.1.1.35
   H(+) + NADH(2-) + 3-oxooctanoyl-CoA <=> (S)-3-hydroxyoctanoyl-CoA + NAD(+)  (intracellular)
   Genes: MADE_1003310 or MADE_1006805 or MADE_1008780 or MADE_1018740

10. (S)-Hydroxyoctanoyl-CoA hydro-lyase, EC 4.2.1.17, 4.2.1.74
   H2O + trans-oct-2-enoyl-CoA <=> (S)-3-hydroxyoctanoyl-CoA  (intracellular)
   Genes: MADE_1003310 or MADE_1006805 or MADE_1012105 or MADE_1018740

11. (S)-hydroxydecanoyl-CoA:NAD+ oxidoreductase, EC 1.1.1.211, 1.1.1.35
   H(+) + NADH(2-) + 3-oxodecanoyl-CoA <=> (S)-3-hydroxydecanoyl-CoA + NAD(+)  (intracellular)
   Genes: MADE_1003310 or MADE_1006805 or MADE_1008780 or MADE_1018740

12. (S)-Hydroxydecanoyl-CoA hydro-lyase, EC 4.2.1.17, 4.2.1.74
   H2O + trans-dec-2-enoyl-CoA <=> (S)-3-hydroxydecanoyl-CoA  (intracellular)
   Genes: MADE_1003310 or MADE_1006805 or MADE_1012105 or MADE_1018740

13. (S)-3-hydroxydodecanoyl-CoA:NAD+ oxidoreductase, EC 1.1.1.211, 1.1.1.35
   H(+) + NADH(2-) + 3-oxolauroyl-CoA <=> (S)-3-hydroxylauroyl-CoA + NAD(+)  (intracellular)
   Genes: MADE_1003310 or MADE_1006805 or MADE_1008780 or MADE_1018740

14. (S)-3-Hydroxydodecanoyl-CoA hydro-lyase, EC 4.2.1.17, 4.2.1.74
   H2O + trans-dodec-2-enoyl-CoA(4-) <=> (S)-3-hydroxylauroyl-CoA  (intracellular)
   Genes: MADE_1003310 or MADE_1006805 or MADE_1012105 or MADE_1018740

15. primary_alcohol:NAD+ oxidoreductase, EC 1.1.1.1, 1.1.1.71
   H(+) + NADH(2-) + aldehyde <=> NAD(+) + a primary alcohol  (intracellular)
   Genes: MADE_1015495

16. (S)-3-Hydroxytetradecanoyl-CoA:NAD+ oxidoreductase, EC 1.1.1.211, 1.1.1.35
   H(+) + NADH(2-) + 3-oxotetradecanoyl-CoA <=> (S)-3-hydroxytetradecanoyl-CoA + NAD(+)  (intracellular)
   Genes: MADE_1003310 or MADE_1006805 or MADE_1008780 or MADE_1018740

17. (S)-3-Hydroxytetradecanoyl-CoA hydro-lyase, EC 4.2.1.17, 4.2.1.74
   H2O + trans-tetradec-2-enoyl-CoA <=> (S)-3-hydroxytetradecanoyl-CoA  (intracellular)
   Genes: MADE_1003310 or MADE_1006805 or MADE_1012105 or MADE_1018740

18. Aldehyde:NAD+ oxidoreductase, EC 1.2.1.3, 1.2.1.5
   H2O + aldehyde + NAD(+) <=> 2 H(+) + NADH(2-) + fatty acid anion  (intracellular)
   Genes: MADE_1002940

19. Decanoyl-CoA:(acceptor) 2,3-oxidoreductase, EC 1.3.3.6, 1.3.8.7, 1.3.8.8, 1.3.99.-, 1.3.99.13, 1.3.99.3
   H(+) + FADH2 + trans-dec-2-enoyl-CoA <=> H(+) + decanoyl-CoA + FAD  (intracellular)
   Genes: MADE_1010895 or MADE_1013470

20. Decanoyl-CoA:acetyl-CoA C-acyltransferase, EC 2.3.1.155, 2.3.1.16, 2.3.1.9
   CoA + 3-oxolauroyl-CoA <=> acetyl-CoA(4-) + decanoyl-CoA  (intracellular)
   Genes: MADE_1003305 or MADE_1006800 or MADE_1018745

21. butanoyl-CoA:acetyl-CoA C-butanoyltransferase, EC 2.3.1.155, 2.3.1.16, 2.3.1.9
   CoA + 3-oxohexanoyl-CoA <=> acetyl-CoA(4-) + butanoyl-CoA  (intracellular)
   Genes: MADE_1008455 or MADE_1008785 or MADE_1003305 or MADE_1006800 or MADE_1018745

22. Hexanoyl-CoA:acetyl-CoA C-acyltransferase, EC 2.3.1.155, 2.3.1.16, 2.3.1.9
   CoA + 3-oxooctanoyl-CoA <=> acetyl-CoA(4-) + hexanoyl-CoA  (intracellular)
   Genes: MADE_1003305 or MADE_1006800 or MADE_1018745

23. Octanoyl-CoA:acetyl-CoA C-acyltransferase, EC 2.3.1.155, 2.3.1.16, 2.3.1.9
   CoA + 3-oxodecanoyl-CoA <=> acetyl-CoA(4-) + octanoyl-CoA(4-)  (intracellular)
   Genes: MADE_1003305 or MADE_1006800 or MADE_1018745

24. Lauroyl-CoA:acetyl-CoA C-acyltransferase, EC 2.3.1.155, 2.3.1.16, 2.3.1.9
   CoA + 3-oxotetradecanoyl-CoA <=> acetyl-CoA(4-) + lauroyl-CoA(4-)  (intracellular)
   Genes: MADE_1003305 or MADE_1006800 or MADE_1018745

25. myristoyl-CoA:acetylCoA C-myristoyltransferase, EC 2.3.1.155, 2.3.1.16, 2.3.1.9
   CoA + 3-oxopalmitoyl-CoA(4-) <=> acetyl-CoA(4-) + myristoyl-CoA(4-)  (intracellular)
   Genes: MADE_1003305 or MADE_1006800 or MADE_1018745

26. Acetyl-CoA:acetyl-CoA C-acetyltransferase, EC 2.3.1.16, 2.3.1.9
   CoA + acetoacetyl-CoA(4-) <=> 2 acetyl-CoA(4-)  (intracellular)
   Genes: MADE_1008455 or MADE_1008785

27. Tetradecanoyl-CoA:(acceptor) 2,3-oxidoreductase, EC 1.3.3.6, 1.3.8.7, 1.3.8.8, 1.3.8.9, 1.3.99.-, 1.3.99.13, 1.3.99.3
   H(+) + myristoyl-CoA(4-) + FAD <=> H(+) + FADH2 + trans-tetradec-2-enoyl-CoA  (intracellular)
   Genes: MADE_1010895 or MADE_1013470

28. Lauroyl-CoA:(acceptor) 2,3-oxidoreductase, EC 1.3.3.6, 1.3.8.7, 1.3.8.8, 1.3.99.-, 1.3.99.13, 1.3.99.3
   H(+) + lauroyl-CoA(4-) + FAD <=> H(+) + FADH2 + trans-dodec-2-enoyl-CoA(4-)  (intracellular)
   Genes: MADE_1010895 or MADE_1013470

29. Octanoyl-CoA:oxygen 2-oxidoreductase, EC 1.3.3.6, 1.3.8.7, 1.3.8.8, 1.3.99.-, 1.3.99.13, 1.3.99.3
   H(+) + octanoyl-CoA(4-) + FAD <=> H(+) + FADH2 + trans-oct-2-enoyl-CoA  (intracellular)
   Genes: MADE_1010895 or MADE_1013470

30. Hexanoyl-CoA:(acceptor) 2,3-oxidoreductase, EC 1.3.3.6, 1.3.8.1, 1.3.8.7, 1.3.8.8, 1.3.99.-, 1.3.99.13, 1.3.99.2, 1.3.99.3
   H(+) + FADH2 + trans-hex-2-enoyl-CoA <=> H(+) + hexanoyl-CoA + FAD  (intracellular)
   Genes: MADE_1010895 or MADE_1013730 or MADE_1013470

31. Butanoyl-CoA:oxygen 2-oxidoreductase, EC 1.3.3.6, 1.3.8.1, 1.3.8.7, 1.3.99.-, 1.3.99.2, 1.3.99.3
   H(+) + crotonoyl-CoA(4-) + FADH2 <=> H(+) + butanoyl-CoA + FAD  (intracellular)
   Genes: MADE_1010895 or MADE_1013730 or MADE_1013470

32. cis,cis-3,6-Dodecadienoyl-CoA delta3-cis-delta2-trans-isomerase, EC 5.3.3.8
   trans,cis-Lauro-2,6-dienoyl-CoA <=> cis,cis-3,6-Dodecadienoyl-CoA  (intracellular)
   Genes: MADE_1003310 or MADE_1006805 or MADE_1018740

33. Palmitate:CoA ligase (AMP-forming), EC 6.2.1.12, 6.2.1.3
   diphosphate(3-) + AMP + palmitoyl-CoA <=> palmitate + CoA + ATP  (intracellular)
   Genes: MADE_1003915 or MADE_1011955 or MADE_1012210

Genes: MADE_1010895, MADE_1013470, MADE_1013730, MADE_1003310, MADE_1006805, MADE_1008780, MADE_1018740, MADE_1012105, MADE_1008455, MADE_1008785, MADE_1003305, MADE_1006800, MADE_1018745, MADE_1015495, MADE_1002940, MADE_1003915, MADE_1011955, MADE_1012210

Subsystem: Fatty acid degradation